Organism: Mus musculus

Inferred computationally, by protein orthology, from the curated human pathway; names of forms and residue numbers follow that pathway's proteins.

Steps, following the curated links (steps without a link are placed after those that make their inputs):

Step 1. Monoiodinated tyrosine can be deiodinated
Inputs: NADPH + MIT
Outputs: L-Tyr + NADP+ + I-
Takes place in: extracellular region
Catalysed by: IYD:FMN [plasma membrane], iodotyrosine deiodinase activity (EC 1.21.1.1)
Where:
  MIT = 3-iodo-L-tyrosine
  L-Tyr = L-tyrosine zwitterion
  I- = iodide
  IYD:FMN = complex of IYD, FMN
References, PMID: 16910871
Next: step 7

Step 2. Iodide is taken up by thyroid epithelial cells
Inputs: 2 Na+ [extracellular region] + I- [extracellular region]
Outputs: I- [cytosol] + 2 Na+ [cytosol]
Catalysed by: SLC5A5 [plasma membrane], iodide transmembrane transporter activity
References, PMID: 28117294, 28192058, 8806637

Step 3. Iodide is organified
Inputs: H+ + NADPH + 2 I- + H2O2
Outputs: NADP+ + 2 H2O + I2
Takes place in: extracellular region
Catalysed by: p-DUOX1,2:DUOXA1,2:TPO:CAV1:TXNDC11 [plasma membrane], halogenase activity (active unit: TPO:Ca2+:heme)
Where:
  I2 = diiodine
  p-DUOX1,2:DUOXA1,2:TPO:CAV1:TXNDC11 = any of p-DUOX1:DUOXA1:TPO:CAV1:TXNDC11, p-DUOX2:DUOXA2:TPO:CAV1:TXNDC11
  p-DUOX1:DUOXA1:TPO:CAV1:TXNDC11 = complex of CAV1, TPO:Ca2+:heme, DUOXA1, p-DUOX1:Ca2+, Txndc11
  TPO:Ca2+:heme = complex of heme, Ca2+, TPO
  heme = ferroheme b(2-)
  p-DUOX1:Ca2+ = complex of Ca2+, p-S955,S1217-DUOX1 (Duox1)
  p-S955,S1217-DUOX1 (Duox1): with O-phospho-L-serine at 955, O-phospho-L-serine at 1217
  p-DUOX2:DUOXA2:TPO:CAV1:TXNDC11 = complex of CAV1, p-DUOX2:Ca2+, TPO:Ca2+:heme, DUOXA2, Txndc11
  p-DUOX2:Ca2+ = complex of p-DUOX2, Ca2+
  p-DUOX2: with phosphorylated residue
References, PMID: 1722671
Next: step 7, step 4

Step 4. Tyrosine is diiodinated
Inputs: H+ + L-Tyr + NADPH + 2 I- + H2O2
Outputs: NADP+ + 2 H2O + DIT
Takes place in: extracellular region
Catalysed by: p-DUOX1,2:DUOXA1,2:TPO:CAV1:TXNDC11 [plasma membrane], halogenase activity (active unit: TPO:Ca2+:heme)
Where:
  DIT = 3,5-diiodo-L-tyrosinate(1-)
References, PMID: 67547
Next: step 6, step 8, step 5

Step 5. Diiodinated tyrosine can be deiodinated
Inputs: NADPH + DIT
Outputs: L-Tyr + NADP+ + 2 I-
Takes place in: extracellular region
Catalysed by: IYD:FMN [plasma membrane], iodotyrosine deiodinase activity (EC 1.21.1.1)
References, PMID: 16910871
Next: step 4

Step 6. Two DITs combine to form thyroxine
Inputs: 2 DIT
Outputs: T4 + L-Ala
Takes place in: extracellular region
Catalysed by: p-DUOX1,2:DUOXA1,2:TPO:CAV1:TXNDC11 [plasma membrane], halogenase activity (active unit: TPO:Ca2+:heme)
Positive regulators: Thyrotropin
Where:
  T4 = L-thyroxine zwitterion
  L-Ala = L-alanine zwitterion
  Thyrotropin = complex of CGA {glycosylated residue at 76, glycosylated residue at 102}, TSHB
References, PMID: 67547
Leads on, in another pathway, to: Thyroxine is deiodinated to triiodothyronine

Step 7. Tyrosine is monoiodinated
Inputs: L-Tyr + I2
Outputs: HI + MIT
Takes place in: extracellular region
Catalysed by: p-DUOX1,2:DUOXA1,2:TPO:CAV1:TXNDC11 [plasma membrane], halogenase activity (active unit: TPO:Ca2+:heme)
Where:
  HI = hydrogen iodide
References, PMID: 67547
Next: step 8

Step 8. DIT and MIT combine to form triiodothyronine
Inputs: MIT + DIT
Outputs: T3 + L-Ala
Takes place in: extracellular region
Catalysed by: p-DUOX1,2:DUOXA1,2:TPO:CAV1:TXNDC11 [plasma membrane], halogenase activity (active unit: TPO:Ca2+:heme)
Positive regulators: Thyrotropin
Where:
  T3 = 3,3',5-triiodo-L-thyronine zwitterion
References, PMID: 67547

Step 9. DUOX1 reduces O2 to H2O2
Inputs: H+ + NADPH + O2
Outputs: NADP+ + H2O2
Takes place in: extracellular region
Catalysed by: p-DUOX1:DUOXA1:TPO:CAV1:TXNDC11 [plasma membrane], NAD(P)H oxidase H2O2-forming activity (active unit: p-S955,S1217-DUOX1 (Duox1)) (EC 1.6.3.1)
References, PMID: 15561711, 11514595, 15972824, 20826581, 19435853, 36187113, 16651268, 19144650
Leads on, in another pathway, to: Lactoperoxidase (LPO) produces OSCN-

Members (sub-pathways included) (14): Cav1, Cga, Dio1, Dio2, Dio3, Duox1, Duox2, Duoxa1, Duoxa2, Iyd, Slc5a5, Tpo, Tshb, Txndc11

These steps make up the pathway: Thyroxine biosynthesis
Reactome R-MMU-209968; GO: thyroid hormone generation (GO:0006590)

Parent pathway: Metabolism of amine-derived hormones
Sub-pathways:
- Regulation of thyroid hormone activity

References, PMID: 3297964